# Carbon fixation pathways in prokaryotes - Bartonella henselae Houston-1
KEGG pathway bhe00720
Organism: Bartonella henselae Houston-1 (Prokaryotes > Bacteria > Alphaproteobacteria > Bartonella)
Projected from a reference pathway through KEGG orthologs, so not all of it need apply to this organism.
Class: Metabolism > Energy metabolism

## Reductive citrate cycle (Arnon-Buchanan cycle) (module M00173, partly present)
Step 1: Acetyl-CoA => Pyruvate. Reaction R01196 or R10866. No gene is listed for this step.
Step 2: Pyruvate => Phosphoenolpyruvate. ATP + Pyruvate + Orthophosphate <=> AMP + Phosphoenolpyruvate + Diphosphate (R00206, EC 2.7.9.1). Catalysed by pyruvate, orthophosphate dikinase: ppdK (BH04570).
Step 3: Phosphoenolpyruvate => Oxaloacetate. Reaction R00345. No gene is listed for this step.
Step 4: Oxaloacetate => (S)-Malate. (S)-Malate + NAD+ <=> Oxaloacetate + NADH + H+ (R00342, EC 1.1.1.37). Catalysed by malate dehydrogenase: mdh (BH16570).
Step 5: (S)-Malate <=> Fumarate. (S)-Malate <=> Fumarate + H2O (R01082, EC 4.2.1.2). Catalysed by fumarate hydratase, class II: fumC (BH13550).
Step 6: Fumarate <=> Succinate. Quinone + Succinate <=> Hydroquinone + Fumarate (R02164, EC 1.3.5.1). Catalysed by succinate dehydrogenase flavoprotein subunit: sdhA (BH15780); succinate dehydrogenase iron-sulfur subunit: sdhB (BH15770); succinate dehydrogenase cytochrome b subunit: sdhC (BH15800); succinate dehydrogenase membrane anchor subunit: sdhD (BH15790).
Step 7: Succinate => Succinyl-CoA. ATP + Succinate + CoA <=> ADP + Orthophosphate + Succinyl-CoA (R00405, EC 6.2.1.5). Catalysed by succinyl-CoA synthetase alpha subunit: sucD (BH16550); succinyl-CoA synthetase beta subunit: sucC (BH16560).
Step 8: Succinyl-CoA => 2-Oxoglutarate. Reaction R01197. No gene is listed for this step.
Step 9: 2-Oxoglutarate => Isocitrate. Isocitrate + NADP+ <=> 2-Oxoglutarate + CO2 + NADPH + H+ (R00267, EC 1.1.1.42). Catalysed by isocitrate dehydrogenase: icdA (BH10050).
Step 10: Isocitrate => cis-Aconitate. Isocitrate <=> cis-Aconitate + H2O (R01900, EC 4.2.1.3). Catalysed by aconitate hydratase: acnA (BH01160).
Step 11: cis-Aconitate => Citrate. Citrate <=> cis-Aconitate + H2O (R01325, EC 4.2.1.3). Catalysed by aconitate hydratase: acnA.
Step 12: Citrate => (3S)-Citryl-CoA. Reaction R01322. No gene is listed for this step.
Step 13: (3S)-Citryl-CoA => Oxaloacetate + Acetyl-CoA. Reaction R00354. No gene is listed for this step.

## Further reactions
Acetyl-CoA => Malonyl-CoA. ATP + Acetyl-CoA + HCO3- <=> ADP + Orthophosphate + Malonyl-CoA (R00742, EC 6.4.1.2). Catalysed by acetyl-CoA carboxylase, biotin carboxylase subunit: accC (BH08050); acetyl-CoA carboxylase carboxyl transferase subunit alpha: accA (BH16340); acetyl-CoA carboxylase carboxyl transferase subunit beta: accD (BH00340); acetyl-CoA carboxylase biotin carboxyl carrier protein: accB (BH08060).
10-Formyltetrahydrofolate => 5,10-Methenyltetrahydrofolate. 5,10-Methenyltetrahydrofolate + H2O <=> 10-Formyltetrahydrofolate + H+ (R01655, EC 3.5.4.9). Catalysed by methylenetetrahydrofolate dehydrogenase (NADP+) / methenyltetrahydrofolate cyclohydrolase: folD (BH03940).
5,10-Methenyltetrahydrofolate => 5,10-Methylenetetrahydrofolate. 5,10-Methylenetetrahydrofolate + NADP+ <=> 5,10-Methenyltetrahydrofolate + NADPH (R01220, EC 1.5.1.5). Catalysed by methylenetetrahydrofolate dehydrogenase (NADP+) / methenyltetrahydrofolate cyclohydrolase: folD.
Acetate => Acetyl-CoA. ATP + Acetate + CoA <=> AMP + Diphosphate + Acetyl-CoA (R00235, EC 6.2.1.1). Catalysed by acetyl-CoA synthetase: acs (BH15410).
